Galactose metabolism in Serratia fonticola RB 25
Subsystem of AGORA2 Serratia fonticola RB 25, a genome-scale metabolic model of Serratia fonticola RB 25, version 2.01. It holds 13 reactions and 20 genes.

1. galactose-6-phosphate isomerase (GAL6PI), EC 5.3.1.26
   6-Phospho-D-galactose <=> D-Tagatose 6-phosphate  (cytosol)
   Genes: g.214943.CDS.4828

2. galactonate dehydratase (GALCTND), EC 4.2.1.6
   D-Galactonate => 2-Dehydro-3-deoxy-D-galactonate + H2O  (cytosol)
   Genes: g.214943.CDS.3408 or g.214943.CDS.3408

3. 2-dehydro-3-deoxygalactonokinase (DDGALK), EC 2.7.1.58
   2-Dehydro-3-deoxy-D-galactonate + ATP => 2-Dehydro-3-deoxy-D-galactonate 6-phosphate + ADP + H+  (cytosol)
   Genes: g.214943.CDS.3485 or g.214943.CDS.3604

4. 2-dehydro-3-deoxy-6-phosphogalactonate aldolase (DDPGALA), EC 4.1.2.21
   2-Dehydro-3-deoxy-D-galactonate 6-phosphate <=> Glyceraldehyde 3-phosphate + Pyruvate  (cytosol)
   Genes: g.214943.CDS.1622

5. Tagatose-bisphosphate aldolase (TGBPA), EC 4.1.2.40
   D-Tagatose 1,6-biphosphate <=> Dihydroxyacetone phosphate + Glyceraldehyde 3-phosphate  (cytosol)
   Genes: g.214943.CDS.1208 or g.214943.CDS.2602 or g.214943.CDS.1913

6. D-Tagatose 1-Phosphate D-Glyceraldehyde-3-Phosphate-Lyase (FBA5)
   D-Tagatose 1-phosphate <=> Dihydroxyacetone phosphate + D-Glyceraldehyde  (cytosol)

7. Ketohexokinase (D-Tagatose) (KHK3)
   ATP + D-tagatose => ADP + H+ + D-Tagatose 1-phosphate  (cytosol)

8. b-galactosidase (LACZ), EC 3.2.1.23
   H2O + Lactose => D-Galactose + D-glucose  (cytosol)
   Genes: g.214943.CDS.4610 or g.214943.CDS.4610

9. Galactokinase (GALK), EC 2.7.1.6
   ATP + D-Galactose => ADP + D-galactopyranose 1-phosphate + H+  (cytosol)
   Genes: g.214943.CDS.3845

10. Galactose-1-Phosphate Uridylyltransferase (GALT), EC 2.7.7.10, 2.7.7.64
   D-galactopyranose 1-phosphate + H+ + UTP <=> Diphosphate + UDP-D-galactose(2-)  (cytosol)
   Genes: g.214943.CDS.3544

11. UDPglucose 4-Epimerase (UDPG4E), EC 5.1.3.2
   UDPglucose <=> UDP-D-galactose(2-)  (cytosol)
   Genes: g.214943.CDS.4128 or g.214943.CDS.4388 or g.214943.CDS.4008 or g.214943.CDS.4792 or g.214943.CDS.2365

12. UDPglucose-Hexose-1-Phosphate Uridylyltransferase (UGLT), EC 2.7.7.12
   D-galactopyranose 1-phosphate + UDPglucose <=> D-Glucose 1-phosphate + UDP-D-galactose(2-)  (cytosol)

13. UTP-Glucose-1-Phosphate Uridylyltransferase (GALU), EC 2.7.7.9
   D-Glucose 1-phosphate + H+ + UTP <=> Diphosphate + UDPglucose  (cytosol)
   Genes: g.214943.CDS.4036 or g.214943.CDS.4688 or g.214943.CDS.4920 or g.214943.CDS.4444

Genes: g.214943.CDS.3485, g.214943.CDS.3604, g.214943.CDS.1622, g.214943.CDS.4828, g.214943.CDS.3408, g.214943.CDS.3845, g.214943.CDS.3544, g.214943.CDS.4036, g.214943.CDS.4688, g.214943.CDS.4920, g.214943.CDS.4444, g.214943.CDS.4610, g.214943.CDS.1208, g.214943.CDS.2602, g.214943.CDS.1913, g.214943.CDS.4128, g.214943.CDS.4388, g.214943.CDS.4008, g.214943.CDS.4792, g.214943.CDS.2365